MapMan bin: Protein translocation > mitochondrion > inner mitochondrion membrane TIM22 insertion system > component Tim13
Species: Panicum hallii
Database: MapMan bin assignment (PLAZA 5.0)
Identifier: 23.2.4.5
Parent bin: Protein translocation > mitochondrion > inner mitochondrion membrane TIM22 insertion system

Genes assigned to this bin (1):
- Pahal.1G348900
